Glycolysis in Sphingobacterium humi

Class: Carbohydrate degradation. Proteins placed by automatic annotation (unreviewed entries).

Sub-pathway: D-glyceraldehyde 3-phosphate and glycerone phosphate from D-glucose
Step 2 of 4: glucose-6-phosphate isomerase (EC 5.3.1.9). Genes: pgi (GQF63_16335, A0A6N8L2S9)
  alpha-D-glucose 6-phosphate = beta-D-fructose 6-phosphate [RHEA:11816]
Step 3 of 4: 6-phosphofructokinase (EC 2.7.1.11). Genes: pfkA (GQF63_05555, A0A6N8KVJ8), pfkA (GQF63_07340, A0A6N8KXK1)
  beta-D-fructose 6-phosphate + ATP = beta-D-fructose 1,6-bisphosphate + ADP + H(+) [RHEA:16109]
Step 4 of 4: fructose-bisphosphate aldolase (EC 4.1.2.13). Genes: fbaA (GQF63_08395, A0A6N8KY53)
  beta-D-fructose 1,6-bisphosphate = D-glyceraldehyde 3-phosphate + dihydroxyacetone phosphate [RHEA:14729]

Sub-pathway: D-glyceraldehyde 3-phosphate from glycerone phosphate
Step 1 of 1: triose-phosphate isomerase (EC 5.3.1.1). Genes: tpiA (GQF63_03885, A0A6N8KUW9)
  D-glyceraldehyde 3-phosphate = dihydroxyacetone phosphate [RHEA:18585]

Sub-pathway: pyruvate from D-glyceraldehyde 3-phosphate
Step 2 of 5: phosphoglycerate kinase (EC 2.7.2.3). Genes: pgk (GQF63_04840, A0A6N8KV44)
  (2R)-3-phosphoglycerate + ATP = (2R)-3-phospho-glyceroyl phosphate + ADP [RHEA:14801]
Step 3 of 5: phosphoglycerate mutase (2,3-diphosphoglycerate-dependent) (EC 5.4.2.11); phosphoglycerate mutase (2,3-diphosphoglycerate-independent) (EC 5.4.2.12). Genes: gpmA (GQF63_03405, A0A6N8KUC4), gpmI (GQF63_07935, A0A6N8KYP4)
  (2R)-2-phosphoglycerate = (2R)-3-phosphoglycerate [RHEA:15901]
Step 4 of 5: phosphopyruvate hydratase (EC 4.2.1.11). Genes: eno (GQF63_18215, A0A6N8L885)
  (2R)-2-phosphoglycerate = phosphoenolpyruvate + H2O [RHEA:10164]
Step 5 of 5: pyruvate kinase (EC 2.7.1.40). Genes: pyk (GQF63_10345, A0A6N8KY72)
  pyruvate + ATP = phosphoenolpyruvate + ADP + H(+) [RHEA:18157]
